Tetrahydrofolate interconversion in Paenilisteria rocourtiae

Class: One-carbon metabolism. Proteins placed by automatic annotation (unreviewed entries).

Member: glycine hydroxymethyltransferase (EC 2.1.2.1). Genes: glyA (DFP96_10814, A0A4R6ZJ60)
  (6R)-5,10-methylene-5,6,7,8-tetrahydrofolate + glycine + H2O = (6S)-5,6,7,8-tetrahydrofolate + L-serine [RHEA:15481]
Member: formate--tetrahydrofolate ligase (EC 6.3.4.3). Genes: fhs (DFP96_101194, A0A4R6ZRF0)
  (6S)-5,6,7,8-tetrahydrofolate + formate + ATP = (6R)-10-formyltetrahydrofolate + ADP + phosphate [RHEA:20221]
Member: methenyltetrahydrofolate cyclohydrolase (EC 3.5.4.9); methylenetetrahydrofolate dehydrogenase (NADP(+)) (EC 1.5.1.5). Genes: folD (DFP96_103180, A0A4R6ZNZ1)
  (6R)-5,10-methenyltetrahydrofolate + H2O = (6R)-10-formyltetrahydrofolate + H(+) [RHEA:23700]
  (6R)-5,10-methylene-5,6,7,8-tetrahydrofolate + NADP(+) = (6R)-5,10-methenyltetrahydrofolate + NADPH [RHEA:22812]
Other members. Genes: DFP96_10429 (A0A4R6ZM69)
